A KEGG organism pathway
Organism: Komagataeibacter europaeus (Prokaryotes > Bacteria > Alphaproteobacteria > Komagataeibacter)
Genes are placed on KEGG's reference pathway by orthology. The organism may not use every step.
Only part of this genome's gene assignments is listed here.

Reactions
- L-Leucine <=> 4-Methyl-2-oxopentanoate. L-Leucine + 2-Oxoglutarate <=> 4-Methyl-2-oxopentanoate + L-Glutamate (R01090, EC 2.6.1.42). Catalysed by branched-chain amino acid aminotransferase: ilvE (S101446_02297), S101446_02485.
- Enzyme N6-(dihydrolipoyl)lysine => Enzyme N6-(lipoyl)lysine. Enzyme N6-(dihydrolipoyl)lysine + NAD+ <=> Enzyme N6-(lipoyl)lysine + NADH + H+ (R07618, EC 1.8.1.4). Catalysed by dihydrolipoyl dehydrogenase: pdhD (S101446_01148), S101446_02462.
- (S)-Methylmalonate semialdehyde => Methylmalonate. (S)-Methylmalonate semialdehyde + NAD+ + H2O <=> Methylmalonate + NADH + H+ (R03869, EC 1.2.1.3). Catalysed by aldehyde dehydrogenase (NAD+): S101446_00292.
- L-Valine <=> 3-Methyl-2-oxobutanoic acid. L-Valine + 2-Oxoglutarate <=> 3-Methyl-2-oxobutanoic acid + L-Glutamate (R01214, EC 2.6.1.42). Catalysed by branched-chain amino acid aminotransferase: ilvE, S101446_02485.
- L-Isoleucine <=> (S)-3-Methyl-2-oxopentanoic acid. L-Isoleucine + 2-Oxoglutarate <=> (S)-3-Methyl-2-oxopentanoic acid + L-Glutamate (R02199, EC 2.6.1.42). Catalysed by branched-chain amino acid aminotransferase: ilvE, S101446_02485.
- L-3-Aminoisobutanoate <=> (S)-Methylmalonate semialdehyde. L-Alanine + (S)-Methylmalonate semialdehyde <=> Pyruvate + L-3-Aminoisobutanoate (R04187, EC 2.6.1.18). Catalysed by beta-alanine--pyruvate transaminase: S101446_00297.
- L-3-Aminoisobutanoate <=> (S)-Methylmalonate semialdehyde. L-3-Aminoisobutanoate + 2-Oxoglutarate <=> (S)-Methylmalonate semialdehyde + L-Glutamate (R04188, EC 2.6.1.22). Catalysed by 4-aminobutyrate aminotransferase / (S)-3-amino-2-methylpropionate transaminase / 5-aminovalerate transaminase: gabT (S101446_00354).

The pathway described above: Valine, leucine and isoleucine degradation - Komagataeibacter europaeus
KEGG pathway keu00280
Class: Metabolism > Amino acid metabolism
